A KEGG organism pathway
Organism: Danio aesculapii (panther danio) (Eukaryotes > Animals > Fishes > Cypriniformes)
Genes are placed on KEGG's reference pathway by orthology. The organism may not use every step.
Only part of this genome's gene assignments is listed here.

[Reactions]
L-Cysteate => Taurine. L-Cysteate <=> Taurine + CO2 (R01682, EC 4.1.1.15). Catalysed by glutamate decarboxylase: gad2 (130218557), gad1b (130230393), gad1a (130234970), gad3 (130244238).
Taurine => 5-L-Glutamyl-taurine. (5-L-Glutamyl)-peptide + Taurine <=> Peptide + 5-L-Glutamyl-taurine (R01687, EC 2.3.2.2). Catalysed by gamma-glutamyltranspeptidase / glutathione hydrolase: 130217197; gamma-glutamyltranspeptidase / glutathione hydrolase / leukotriene-C4 hydrolase: 130222396, ggt5a (130233353), ggt1a (130234173), ggt5b (130236239), ggt1b (130236841).
3-Sulfino-L-alanine => Hypotaurine. 3-Sulfino-L-alanine <=> Hypotaurine + CO2 (R02466, EC 4.1.1.15). Catalysed by glutamate decarboxylase: gad2, gad1b, gad1a, gad3.

The pathway described above: Taurine and hypotaurine metabolism - Danio aesculapii (panther danio)
KEGG pathway daes00430
Class: Metabolism > Metabolism of other amino acids
